Organism: Solanum tuberosum
Source: MapMan bin assignment (PLAZA 5.0)

Genes assigned to this bin (1):
- LOC102581988 (BAHD acyltransferase DCR)

MapMan bin: Cell wall organisation > cutin and suberin > cutin polyester biosynthesis > cutin synthase (DCR)
Identifier: 21.9.5.3
Parent bin: Cell wall organisation > cutin and suberin > cutin polyester biosynthesis
